Transport, extracellular in Desulfotomaculum thermocisternum DSM 10259
Subsystem of EMBL GEMs Desulfotomaculum thermocisternum DSM 10259, a genome-scale metabolic model of Desulfotomaculum thermocisternum DSM 10259. It holds 21 reactions and 11 genes.
The model file names no subsystems; reactions are grouped by the subsystem or pathway that their identifiers have in BiGG, VMH, KEGG or MetaCyc, so a group may be only a fragment of its pathway.

reaction | equation | compartment | EC | gene rule | PMID
ABUTt2r: 4 aminobutyrate reversible transport in via proton symport | 4-Aminobutanoate [extracellular space] + H+ [extracellular space] <-> 4-Aminobutanoate [cytosol] + H+ [cytosol] | several | - | WP_027355599.1 | -
ACACt2: Acetoacetate transport via proton symport | Acetoacetate [extracellular space] + H+ [extracellular space] <-> Acetoacetate [cytosol] + H+ [cytosol] | several | - | - | -
ACALDt: Acetaldehyde reversible transport | Acetaldehyde [extracellular space] <-> Acetaldehyde [cytosol] | several | - | none (spontaneous) | -
BUTt2r: Butyrate transport via proton symport, reversible | Butyrate (n-C4:0) [extracellular space] + H+ [extracellular space] <-> Butyrate (n-C4:0) [cytosol] + H+ [cytosol] | several | - | - | -
CADVt: Lysine/Cadaverine antiporter | 1,5-Diaminopentane [cytosol] + H+ [extracellular space] + L-Lysine [extracellular space] -> H+ [cytosol] + L-Lysine [cytosol] + 1,5-Diaminopentane [extracellular space] | several | - | - | -
CITt7: Citrate transport via succinate antiport | Succinate [cytosol] + Citrate [extracellular space] -> Citrate [cytosol] + Succinate [extracellular space] | several | - | WP_084327052.1 | -
CO2t: CO2 transporter via diffusion | CO2 [extracellular space] <-> CO2 [cytosol] | several | - | none (spontaneous) | -
D_LACt2: D lactate transport via proton symport | H+ [extracellular space] + D-Lactate [extracellular space] <-> H+ [cytosol] + D-Lactate [cytosol] | several | - | WP_027355419.1 | -
GLYCLTt2r: Glycolate transport via proton symport, reversible | Glycolate [extracellular space] + H+ [extracellular space] <-> Glycolate [cytosol] + H+ [cytosol] | several | - | WP_027355419.1 | -
GUAt: Guanine transport | Guanine [extracellular space] <-> Guanine [cytosol] | several | - | - | -
H2Ot: H2O transport via diffusion | H2O [extracellular space] <-> H2O [cytosol] | several | - | none (spontaneous) | -
H2St | Hydrogen sulfide [extracellular space] <-> Hydrogen sulfide [cytosol] | several | - | none (spontaneous) | -
Kt2r: Potassium reversible transport  via proton symport | H+ [extracellular space] + Potassium [extracellular space] -> H+ [cytosol] + Potassium [cytosol] | several | - | WP_027356931.1 or WP_034634773.1 or (WP_027356931.1 and WP_051618102.1) | -
L_LACt2r: L lactate reversible transport via proton symport | H+ [extracellular space] + L-Lactate [extracellular space] <-> H+ [cytosol] + L-Lactate [cytosol] | several | - | WP_027355419.1 | -
NAt3_1: Sodium proton antiporter  HNA is 11 | Sodium [cytosol] + H+ [extracellular space] -> H+ [cytosol] + Sodium [extracellular space] | several | - | WP_027355553.1 | -
NH4t: Ammonia reversible transport | Ammonium [extracellular space] <-> Ammonium [cytosol] | several | - | none (spontaneous) | -
NOt: NO transport (diffusion) | Nitric oxide [extracellular space] <-> Nitric oxide [cytosol] | several | - | - | -
O2t: O2 transport  diffusion | O2 [extracellular space] <-> O2 [cytosol] | several | - | none (spontaneous) | -
PIt2r: Phosphate reversible transport via symport | H+ [extracellular space] + Phosphate [extracellular space] <-> H+ [cytosol] + Phosphate [cytosol] | several | - | WP_027357617.1 or WP_034634381.1 | -
PROt2r: L proline reversible transport via proton symport | H+ [extracellular space] + L-Proline [extracellular space] <-> H+ [cytosol] + L-Proline [cytosol] | several | - | WP_027355922.1 or WP_034634691.1 | -
SPMDt3: Spermidine transport out via proton antiport | Spermidine [cytosol] + H+ [extracellular space] -> H+ [cytosol] + Spermidine [extracellular space] | several | - | - | -